Cellular respiration > oxidative phosphorylation > cytochrome c reductase complex > component QCR10
Musa acuminata, MapMan bin assignment (PLAZA 5.0)

Identifier: 2.4.3.9
Parent bin: Cellular respiration > oxidative phosphorylation > cytochrome c reductase complex

Genes assigned to this bin (2):
- Ma02_g20590
- Ma09_g17210
